# RNA processing > pre-mRNA splicing > U12-type-intron-specific minor spliceosome > U11 small nuclear ribonucleoprotein particle (snRNP) > protein factor (U11-48K)

Organism: Zostera marina
Source: MapMan bin assignment (PLAZA 5.0)

Genes assigned to this bin (1):
- Zosma01g34180

Identifier: 16.2.4.1.2
Parent bin: RNA processing > pre-mRNA splicing > U12-type-intron-specific minor spliceosome > U11 small nuclear ribonucleoprotein particle (snRNP)
